Dopamine biosynthesis in Chordeiles acutipennis

Class: Catecholamine biosynthesis. Proteins placed by automatic annotation (unreviewed entries).

Other members. Genes: Th_0 (CHOACU_R11268, A0A7L0U6D6)
